Pentose and glucuronate interconversions - Thermomonas sp. HDW16
KEGG pathway theh00040
Organism: Thermomonas sp. HDW16 (Prokaryotes > Bacteria > other Gammaproteobacteria > Thermomonas)
Projected from a reference pathway through KEGG orthologs, so not all of it need apply to this organism.
Class: Metabolism > Carbohydrate metabolism

[Reactions]
  UDP-glucose <=> UDP-glucuronate. UDP-glucose + H2O + 2 NAD+ <=> UDP-glucuronate + 2 NADH + 2 H+ (R00286, EC 1.1.1.22). Catalysed by UDPglucose 6-dehydrogenase: G7079_08120.
  D-Glucose 1-phosphate => UDP-glucose. UTP + D-Glucose 1-phosphate <=> Diphosphate + UDP-glucose (R00289, EC 2.7.7.9). Catalysed by UTP--glucose-1-phosphate uridylyltransferase: galU (G7079_07510).
  5-Dehydro-4-deoxy-D-glucuronate <=> (4S)-4,6-Dihydroxy-2,5-dioxohexanoate (R04383, EC 5.3.1.17). Catalysed by 4-deoxy-L-threo-5-hexosulose-uronate ketol-isomerase: kduI (G7079_00410).
  2-Dehydro-3-deoxy-D-gluconate <=> (4S)-4,6-Dihydroxy-2,5-dioxohexanoate. 2-Dehydro-3-deoxy-D-gluconate + NAD+ <=> (4S)-4,6-Dihydroxy-2,5-dioxohexanoate + NADH + H+ (R01542, EC 1.1.1.127). Catalysed by 2-dehydro-3-deoxy-D-gluconate 5-dehydrogenase: kduD (G7079_00405).
  D-Ribulose 5-phosphate <=> D-Xylulose 5-phosphate (R01529, EC 5.1.3.1). Catalysed by ribulose-phosphate 3-epimerase: G7079_12820.
  D-Ribulose 1-phosphate <=> Glycerone phosphate + Glycolaldehyde (R12696, EC 4.1.2.17). Catalysed by L-fuculose-phosphate aldolase: G7079_09095.
